# O-Antigen nucleotide sugar biosynthesis - Crassostrea virginica (eastern oyster)
KEGG pathway cvn00541
Organism: Crassostrea virginica (eastern oyster) (Eukaryotes > Animals > other Protostomes > Mollusks)
Projected from a reference pathway through KEGG orthologs, so not all of it need apply to this organism.
Class: Metabolism > Glycan biosynthesis and metabolism

[GDP-L-Fuc biosynthesis, GDP-Man => GDP-L-Fuc (module M01016, complete in this genome)]
(1) GDP-mannose => GDP-4-dehydro-6-deoxy-D-mannose. GDP-mannose <=> GDP-4-dehydro-6-deoxy-D-mannose + H2O (R00888, EC 4.2.1.47). Catalysed by GDPmannose 4,6-dehydratase: 111138520.
(2) GDP-4-dehydro-6-deoxy-D-mannose => GDP-L-fucose. GDP-L-fucose + NADP+ <=> GDP-4-dehydro-6-deoxy-D-mannose + NADPH + H+ (R05692, EC 1.1.1.271). Catalysed by GDP-L-fucose synthase: 111099454, 111099690.

[Further reactions]
UDP-glucose => UDP-glucuronate. UDP-glucose + H2O + 2 NAD+ <=> UDP-glucuronate + 2 NADH + 2 H+ (R00286, EC 1.1.1.22). Catalysed by UDPglucose 6-dehydrogenase: 111124535, 111124599.
D-Mannose 1-phosphate <=> GDP-mannose. GTP + D-Mannose 1-phosphate <=> Diphosphate + GDP-mannose (R00885, EC 2.7.7.13). Catalysed by mannose-1-phosphate guanylyltransferase: 111108764, 111109888, 111124900.
Ferricytochrome b5 => Ferrocytochrome b5. NADH + 2 Ferricytochrome b5 <=> NAD+ + 2 Ferrocytochrome b5 + H+ (R00100, EC 1.6.2.2). Catalysed by cytochrome-b5 reductase: 111104193, 111104839, 111118466, 111119355, 111130095.
N-Acetylneuraminate => N-Acetyl-D-mannosamine. N-Acetylneuraminate <=> N-Acetyl-D-mannosamine + Pyruvate (R01811, EC 4.1.3.3). Catalysed by N-acetylneuraminate lyase: 111099829, 111100777, 111121053, 111123254.
D-Glucose 1-phosphate <=> UDP-glucose. UTP + D-Glucose 1-phosphate <=> Diphosphate + UDP-glucose (R00289, EC 2.7.7.9). Catalysed by UTP--glucose-1-phosphate uridylyltransferase: 111130500.
N-Acetyl-alpha-D-glucosamine 1-phosphate => UDP-N-acetyl-alpha-D-glucosamine. UTP + N-Acetyl-alpha-D-glucosamine 1-phosphate <=> Diphosphate + UDP-N-acetyl-alpha-D-glucosamine (R00416, EC 2.7.7.23). Catalysed by UDP-N-acetylglucosamine/UDP-N-acetylgalactosamine diphosphorylase: 111129139, 111129163.

[Modules complete in this genome]
GDP-L-Fuc biosynthesis, GDP-Man => GDP-L-Fuc (M01016)
